Pathway: Thiamine metabolism - Salinivibrio proteolyticus
KEGG pathway spro00730
Organism: Salinivibrio proteolyticus (Prokaryotes > Bacteria > other Gammaproteobacteria > Salinivibrio)
Genes are placed on KEGG's reference pathway by orthology. The organism may not use every step.
Class: Metabolism > Metabolism of cofactors and vitamins

## Thiamine biosynthesis, prokaryotes, AIR (+ DXP/tyrosine) => TMP/TPP (module M00127, complete in this genome)
Step 1: Sulfur-carrier protein => Adenylyl-[sulfur-carrier protein]. Sulfur-carrier protein + ATP <=> Adenylyl-[sulfur-carrier protein] + Diphosphate (R07459, EC 2.7.7.73). Catalysed by sulfur carrier protein ThiS adenylyltransferase: N7E60_00155.
Step 2: Adenylyl-[sulfur-carrier protein] => Thiocarboxy-[sulfur-carrier protein]. [Enzyme]-S-sulfanylcysteine + Adenylyl-[sulfur-carrier protein] + Reduced acceptor <=> AMP + Thiocarboxy-[sulfur-carrier protein] + [Enzyme]-cysteine + Acceptor (R07461, EC 2.8.1.4). Catalysed by tRNA uracil 4-sulfurtransferase: thiI (N7E60_03735).
Step 3: New starting compound: L-Tyrosine => Iminoglycine. L-Tyrosine + S-Adenosyl-L-methionine + Reduced acceptor <=> Iminoglycine + 4-Cresol + 5'-Deoxyadenosine + L-Methionine + Acceptor (R10246, EC 4.1.99.19). Catalysed by 2-iminoacetate synthase: thiH (N7E60_00170).
Step 4: 1-Deoxy-D-xylulose 5-phosphate + Iminoglycine + Thiocarboxy-[sulfur-carrier protein] => 2-[(2R,5Z)-2-Carboxy-4-methylthiazol-5(2H)-ylidene]ethyl phosphate. 1-Deoxy-D-xylulose 5-phosphate + Iminoglycine + Thiocarboxy-[sulfur-carrier protein] <=> 2-[(2R,5Z)-2-Carboxy-4-methylthiazol-5(2H)-ylidene]ethyl phosphate + Sulfur-carrier protein + 2 H2O (R10247, EC 2.8.1.10). Catalysed by thiazole synthase: N7E60_00165.
Step 5: 2-[(2R,5Z)-2-Carboxy-4-methylthiazol-5(2H)-ylidene]ethyl phosphate => 2-(2-Carboxy-4-methylthiazol-5-yl)ethyl phosphate. Reaction R09977. No gene is listed for this step.
Step 6: New starting compound: Aminoimidazole ribotide => 4-Amino-2-methyl-5-(phosphooxymethyl)pyrimidine. Aminoimidazole ribotide + S-Adenosyl-L-methionine <=> 4-Amino-2-methyl-5-(phosphooxymethyl)pyrimidine + 5'-Deoxyadenosine + L-Methionine + Formate + CO (R03472, EC 4.1.99.17). Catalysed by phosphomethylpyrimidine synthase: thiC (N7E60_00145).
Step 7: 4-Amino-2-methyl-5-(phosphooxymethyl)pyrimidine => 4-Amino-5-hydroxymethyl-2-methylpyrimidine diphosphate. ATP + 4-Amino-2-methyl-5-(phosphooxymethyl)pyrimidine <=> ADP + 4-Amino-5-hydroxymethyl-2-methylpyrimidine diphosphate (R04509, EC 2.7.4.7). Catalysed by hydroxymethylpyrimidine/phosphomethylpyrimidine kinase: thiD (N7E60_14395).
Step 8: 4-Amino-5-hydroxymethyl-2-methylpyrimidine diphosphate + 2-(2-Carboxy-4-methylthiazol-5-yl)ethyl phosphate => Thiamin monophosphate. 4-Amino-5-hydroxymethyl-2-methylpyrimidine diphosphate + 2-(2-Carboxy-4-methylthiazol-5-yl)ethyl phosphate <=> Thiamin monophosphate + Diphosphate + CO2 (R10712, EC 2.5.1.3). Catalysed by thiamine-phosphate pyrophosphorylase: thiE (N7E60_00150).
Step 9: Thiamin monophosphate => Thiamin diphosphate. ATP + Thiamin monophosphate <=> ADP + Thiamin diphosphate (R00617, EC 2.7.4.16). Catalysed by thiamine-monophosphate kinase: thiL (N7E60_10955).

## Thiamine salvage pathway, HMP/HET => TMP (module M00899, partly present)
Step 1: 5-(2-Hydroxyethyl)-4-methylthiazole => 4-Methyl-5-(2-phosphooxyethyl)thiazole. Reaction R04448. No gene is listed for this step.
Step 2: New starting compound: 4-Amino-5-hydroxymethyl-2-methylpyrimidine => 4-Amino-2-methyl-5-(phosphooxymethyl)pyrimidine. ATP + 4-Amino-5-hydroxymethyl-2-methylpyrimidine <=> ADP + 4-Amino-2-methyl-5-(phosphooxymethyl)pyrimidine (R03471, EC 2.7.1.49). Catalysed by hydroxymethylpyrimidine/phosphomethylpyrimidine kinase: thiD.
Step 3: 4-Amino-2-methyl-5-(phosphooxymethyl)pyrimidine => 4-Amino-5-hydroxymethyl-2-methylpyrimidine diphosphate. Reaction R04509 (thiD), as in step 7 of module M00127.
Step 4: 4-Amino-5-hydroxymethyl-2-methylpyrimidine diphosphate + 4-Methyl-5-(2-phosphooxyethyl)thiazole => Thiamin monophosphate. 4-Amino-5-hydroxymethyl-2-methylpyrimidine diphosphate + 4-Methyl-5-(2-phosphooxyethyl)thiazole <=> Diphosphate + Thiamin monophosphate (R03223, EC 2.5.1.3). Catalysed by thiamine-phosphate pyrophosphorylase: thiE.

## Further reactions
* Thiamin monophosphate => Thiamine. Thiamin monophosphate + H2O <=> Thiamine + Orthophosphate (R02135, EC 3.1.3.1, 3.1.3.100). Catalysed by alkaline phosphatase: N7E60_01185; ribosome biogenesis GTPase / thiamine phosphate phosphatase: rsgA (N7E60_12840).
* Thiamin diphosphate => Thiamin monophosphate. Thiamin diphosphate + H2O <=> Thiamin monophosphate + Orthophosphate (R00615, EC 3.6.1.-). Catalysed by ribosome biogenesis GTPase / thiamine phosphate phosphatase: rsgA.
* Thiamin diphosphate => Thiamin triphosphate. Thiamin diphosphate + ADP <=> Thiamin triphosphate + AMP (R11319, EC 2.7.4.3). Catalysed by adenylate kinase: adk (N7E60_05000).
* D-Glyceraldehyde 3-phosphate + Pyruvate => 1-Deoxy-D-xylulose 5-phosphate. Pyruvate + D-Glyceraldehyde 3-phosphate <=> 1-Deoxy-D-xylulose 5-phosphate + CO2 (R05636, EC 2.2.1.7). Catalysed by 1-deoxy-D-xylulose-5-phosphate synthase: dxs (N7E60_03710).
* [Enzyme]-cysteine + L-Cysteine => [Enzyme]-S-sulfanylcysteine. [Enzyme]-cysteine + L-Cysteine <=> [Enzyme]-S-sulfanylcysteine + L-Alanine (R07460, EC 2.8.1.7). Catalysed by cysteine desulfurase: N7E60_11170.

## Modules complete in this genome
* Thiamine biosynthesis, prokaryotes, AIR (+ DXP/tyrosine) => TMP/TPP (M00127)
